Organism: Succinatimonas hippei YIT 12066. Proteins placed by automatic annotation (unreviewed entries).

Member: anhydro-N-acetylmuramic acid kinase (EC 2.7.1.170). Genes: anmK (HMPREF9444_00341, E8LI26)
  1,6-anhydro-N-acetyl-beta-muramate + ATP + H2O = N-acetyl-D-muramate 6-phosphate + ADP + H(+) [RHEA:24952]

Pathway: peptidoglycan recycling (cell wall biogenesis) in Succinatimonas hippei YIT 12066.
